# Lipid metabolism > fatty acid biosynthesis > mitochondrial fatty acid synthase (mtFAS) system > phosphopantetheinyl transferase (mtPPT)

Organism: Citrus clementina
Source: MapMan bin assignment (PLAZA 5.0)

Genes assigned to this bin (1):
- LOC18038070 (4'-phosphopantetheinyl transferase)

Identifier: 5.1.5.2
Parent bin: Lipid metabolism > fatty acid biosynthesis > mitochondrial fatty acid synthase (mtFAS) system
